Organism: Anaeromyxobacter dehalogenans 2CP-1, genome GCF_000022145.1 (Myxococcota); 11 of 12 orthologous groups of one pathway present.

- ModA, ABC-type molybdate transport system, periplasmic component (COG0725): A2CP1_RS05285 (WP_012632405.1, 256 aa)
- ModB, ABC-type molybdate transport system, permease component (COG4149): A2CP1_RS05280 (WP_012632404.1, 224 aa)
- MoaA, GTP 3',8-cyclase MoaA (COG2896; EC 4.1.99.22): A2CP1_RS04335 (WP_012632232.1, 337 aa), A2CP1_RS07945 (WP_012632858.1, 446 aa), A2CP1_RS10550 (WP_012633296.1, 334 aa)
- MoaC, Molybdenum cofactor biosynthesis enzyme MoaC (COG0315; EC 4.6.1.17): A2CP1_RS20615 (WP_015935133.1, 165 aa)
- MoaE, Molybdopterin synthase catalytic subunit MoaE (COG0314; EC 2.8.1.12): A2CP1_RS06235 (WP_012632571.1, 217 aa)
- MoaD, Molybdopterin synthase sulfur carrier subunit MoaD (COG1977; EC 2.8.1.12): A2CP1_RS06235 (WP_012632571.1, 217 aa), A2CP1_RS18370 (WP_015934750.1, 91 aa)
- MobA, Molybdopterin-guanine dinucleotide biosynthesis protein A (COG0746; EC 2.7.7.77): A2CP1_RS18305 (WP_015934739.1, 200 aa)
- MobB, Molybdopterin-guanine dinucleotide biosynthesis adapter protein (COG1763): A2CP1_RS13200 (WP_245529776.1, 191 aa)
- ThiF, Molybdopterin biosynthesis adenylyltransferase (COG0476; EC 2.7.7.80): A2CP1_RS12160 (WP_012633558.1, 230 aa), A2CP1_RS12170 (WP_012633560.1, 249 aa), A2CP1_RS15720 (WP_245529800.1, 601 aa), A2CP1_RS18365 (WP_015934749.1, 390 aa)
- MoeA, Molybdopterin Mo-transferase (COG0303; EC 2.10.1.1): A2CP1_RS07655 (WP_245530008.1, 407 aa), A2CP1_RS13205 (WP_012633743.1, 389 aa)
- MoaB, Molybdopterin adenylyltransferase MoaB/MogA (COG0521; EC 2.7.7.75): A2CP1_RS06990 (WP_012525346.1, 169 aa)
Not found in this genome: ModC (COG4148)

Pathway or system: Molybdopterin biosynthesis.
